EMBL GEMs Asaia astilbis JCM 15831: Threonine and Lysine Metabolism
Organism: Asaia astilbis JCM 15831
13 reactions and 11 genes.
The model file names no subsystems; reactions are grouped by the subsystem or pathway that their identifiers have in BiGG, VMH, KEGG or MetaCyc, so a group may be only a fragment of its pathway.

- L-Aspartate + ATP ⇌ 4-Phospho-L-aspartate + ADP in the cytosol. Aspartate kinase (EC 2.7.2.4), encoded by WP_025822628.1.
- L-Aspartate 4-semialdehyde + NADP+ + Phosphate ⇌ 4-Phospho-L-aspartate + H+ + NADPH in the cytosol. Aspartate-semialdehyde dehydrogenase (EC 1.2.1.11), encoded by WP_025824843.1.
- L-Allo-threonine + NADP+ ⇌ L-2-Amino-3-oxobutanoate + H+ + NADPH in the cytosol. L-allo-threonine dehydrogenase (EC 1.1.1.381), encoded by WP_025824837.1.
- L-Homoserine + NADP+ ⇌ L-Aspartate 4-semialdehyde + H+ + NADPH in the cytosol. Homoserine dehydrogenase (NADPH) (EC 1.1.1.3), encoded by WP_025822831.1.
- L-Aspartate 4-semialdehyde + Pyruvate → 2,3-Dihydrodipicolinate + H+ + 2 H2O in the cytosol. Dihydrodipicolinate synthase, no gene assigned.
- 2,3-Dihydrodipicolinate + H+ + NADPH → NADP+ + 2,3,4,5-Tetrahydrodipicolinate in the cytosol. Dihydrodipicolinate reductase (NADPH) (EC 1.3.1.26), encoded by WP_025822931.1.
- H2O + Succinyl-CoA + 2,3,4,5-Tetrahydrodipicolinate → CoA + N-Succinyl-2-L-amino-6-oxoheptanedioate in the cytosol. Tetrahydrodipicolinate succinylase (EC 2.3.1.117), encoded by WP_025823210.1.
- 2-Oxoglutarate + N-Succinyl-LL-2,6-diaminoheptanedioate ⇌ L-Glutamate + N-Succinyl-2-L-amino-6-oxoheptanedioate in the cytosol. Succinyldiaminopimelate transaminase (EC 2.6.1.17), no gene assigned.
- ATP + L-Homoserine → ADP + H+ + O-Phospho-L-homoserine in the cytosol. Homoserine kinase (EC 2.7.1.39), encoded by WP_025823880.1.
- H2O + O-Phospho-L-homoserine → Phosphate + L-Threonine in the cytosol. Threonine synthase (EC 4.2.3.1), encoded by WP_025823267.1.
- H2O + N-Succinyl-LL-2,6-diaminoheptanedioate → LL-2,6-Diaminoheptanedioate + Succinate in the cytosol. Succinyl-diaminopimelate desuccinylase (EC 3.5.1.18), encoded by WP_025823212.1 or WP_025824645.1.
- LL-2,6-Diaminoheptanedioate ⇌ Meso-2,6-Diaminoheptanedioate in the cytosol. Diaminopimelate epimerase (EC 5.1.1.7), no gene assigned.
- Meso-2,6-Diaminoheptanedioate + H+ → CO2 + L-Lysine in the cytosol. Diaminopimelate decarboxylase (EC 4.1.1.20), encoded by WP_084490578.1.

Genes: WP_025824843.1, WP_025822628.1, WP_025824837.1, WP_084490578.1, WP_025822931.1, WP_025822831.1, WP_025823880.1, WP_025823212.1, WP_025824645.1, WP_025823210.1, WP_025823267.1